IMP biosynthesis via de novo pathway in Collybiopsis confluens

Class: Purine metabolism. Proteins placed by automatic annotation (unreviewed entries).

Sub-pathway: IMP from 5-formamido-1-(5-phospho-D-ribosyl)imidazole-4-carboxamide
Step 1 of 1: IMP cyclohydrolase (EC 3.5.4.10); phosphoribosylaminoimidazolecarboxamide formyltransferase (EC 2.1.2.3). Genes: D9757_004748 (A0A8H5HSJ4)
  IMP + H2O = 5-formamido-1-(5-phospho-D-ribosyl)imidazole-4-carboxamide [RHEA:18445]
  (6R)-10-formyltetrahydrofolate + 5-amino-1-(5-phospho-beta-D-ribosyl)imidazole-4-carboxamide = 5-formamido-1-(5-phospho-D-ribosyl)imidazole-4-carboxamide + (6S)-5,6,7,8-tetrahydrofolate [RHEA:22192]

Sub-pathway: N(2)-formyl-N(1)-(5-phospho-D-ribosyl)glycinamide from N(1)-(5-phospho-D-ribosyl)glycinamide (10-formyl THF route)
Step 1 of 1: phosphoribosylglycinamide formyltransferase 1 (EC 2.1.2.2). Genes: D9757_006549 (A0A8H5HQS0)
  N(1)-(5-phospho-beta-D-ribosyl)glycinamide + (6R)-10-formyltetrahydrofolate = N(2)-formyl-N(1)-(5-phospho-beta-D-ribosyl)glycinamide + (6S)-5,6,7,8-tetrahydrofolate + H(+) [RHEA:15053]

Sub-pathway: 5-amino-1-(5-phospho-D-ribosyl)imidazole from N(2)-formyl-N(1)-(5-phospho-D-ribosyl)glycinamide
Step 1 of 2: phosphoribosylformylglycinamidine synthase (EC 6.3.5.3). Genes: D9757_013066 (A0A8H5G3F5), D9757_003360 (A0A8H5HYV7)
  N(2)-formyl-N(1)-(5-phospho-beta-D-ribosyl)glycinamide + L-glutamine + ATP + H2O = 2-formamido-N(1)-(5-O-phospho-beta-D-ribosyl)acetamidine + L-glutamate + ADP + phosphate + H(+) [RHEA:17129]
Step 2 of 2: phosphoribosylformylglycinamidine cyclo-ligase (EC 6.3.3.1); phosphoribosylamine--glycine ligase (EC 6.3.4.13). Genes: D9757_005427 (A0A8H5HLQ3)
  2-formamido-N(1)-(5-O-phospho-beta-D-ribosyl)acetamidine + ATP = 5-amino-1-(5-phospho-beta-D-ribosyl)imidazole + ADP + phosphate + H(+) [RHEA:23032]
  5-phospho-beta-D-ribosylamine + glycine + ATP = N(1)-(5-phospho-beta-D-ribosyl)glycinamide + ADP + phosphate + H(+) [RHEA:17453]

Sub-pathway: 5-amino-1-(5-phospho-D-ribosyl)imidazole-4-carboxylate from 5-amino-1-(5-phospho-D-ribosyl)imidazole (carboxylase route)
Step 1 of 1: phosphoribosylaminoimidazole carboxylase (EC 4.1.1.21). Genes: D9757_008510 (A0A8H5H2S4)
  5-amino-1-(5-phospho-D-ribosyl)imidazole-4-carboxylate + H(+) = 5-amino-1-(5-phospho-beta-D-ribosyl)imidazole + CO2 [RHEA:10792]

Sub-pathway: 5-amino-1-(5-phospho-D-ribosyl)imidazole-4-carboxamide from 5-amino-1-(5-phospho-D-ribosyl)imidazole-4-carboxylate
Step 2 of 2: adenylosuccinate lyase (EC 4.3.2.2). Genes: D9757_003189 (A0A8H5HYP4)
  (2S)-2-[5-amino-1-(5-phospho-beta-D-ribosyl)imidazole-4-carboxamido]succinate = 5-amino-1-(5-phospho-beta-D-ribosyl)imidazole-4-carboxamide + fumarate [RHEA:23920]
  N(6)-(1,2-dicarboxyethyl)-AMP = fumarate + AMP [RHEA:16853]

Not placed at a step:
Other members. Genes: D9757_003667 (A0A8H5HV75), D9757_003614 (A0A8H5MDN9)
